One subsystem of EMBL GEMs Thermoflexus hugenholtzii JAD2, a genome-scale metabolic model of Thermoflexus hugenholtzii JAD2: 12 reactions and 13 genes.
The model file names no subsystems; reactions are grouped by the subsystem or pathway that their identifiers have in BiGG, VMH, KEGG or MetaCyc, so a group may be only a fragment of its pathway.

1. Alanyl aminopeptidase (cys-gly), EC 3.4.13.18
   Cys-Gly + H2O => L-Cysteine + Glycine  (cytosol)
   Genes: CFB18_RS08765 [WP_088571437_1] or WP_088571847.1

2. Cysteine Desulfhydrase, EC 4.4.1.8
   L-Cysteine + H2O => Hydrogen sulfide + Ammonium + Pyruvate  (cytosol)
   Genes: CFB18_RS07730 [WP_088571221_1] or CFB18_RS11355 [WP_088571914_1]

3. Cysteine synthase, EC 2.5.1.65
   O-Acetyl-L-serine + Hydrogen sulfide => Acetate + L-Cysteine + H+  (cytosol)
   Genes: CFB18_RS03605 [WP_088570443_1] or CFB18_RS10880 [WP_088571947_1]

4. Cysteine desulfurase
   L-Cysteine => L-Alanine + Sulfur  (cytosol)
   Genes: CFB18_RS08765 [WP_088571437_1]

5. Cysteine transaminase, EC 2.6.1.3
   2-Oxoglutarate + L-Cysteine <=> L-Glutamate + Mercaptopyruvate  (cytosol)
   Genes: CFB18_RS12135 [WP_088572067_1]

6. Sulfate adenyltransferase, EC 2.7.7.4
   ATP + GTP + H2O + Sulfate => Adenosine 5'-phosphosulfate + GDP + Phosphate + Diphosphate  (cytosol)
   Genes: tuf [WP_088572041_1]

7. Adenylyl-sulfate kinase, EC 2.7.1.25
   Adenosine 5'-phosphosulfate + ATP => ADP + H+ + 3'-Phosphoadenylyl sulfate  (cytosol)
   Genes: CFB18_RS07615 [WP_088571200_1]

8. Phosphoadenylyl-sulfate reductase (thioredoxin), EC 1.8.4.8
   3'-Phosphoadenylyl sulfate + Reduced thioredoxin => 2 H+ + Adenosine 3',5'-bisphosphate + Sulfite + Oxidized thioredoxin  (cytosol)
   Genes: trxA [WP_088571166_1]

9. 3',5'-bisphosphate nucleotidase, EC 3.1.3.7
   H2O + Adenosine 3',5'-bisphosphate => AMP + Phosphate  (cytosol)

10. Phosphoadenylyl-sulfate reductase (glutaredoxin), EC 1.8.4.8
   Glutaredoxin (reduced) + 3'-Phosphoadenylyl sulfate => Glutaredoxin (oxidized) + 2 H+ + Adenosine 3',5'-bisphosphate + Sulfite  (cytosol)
   Genes: CFB18_RS09160 [WP_088571511_1]

11. Serine O-acetyltransferase, EC 2.3.1.30
   Acetyl-CoA + L-Serine <=> O-Acetyl-L-serine + CoA  (cytosol)
   Genes: CFB18_RS01745 [WP_088570078_1]

12. O-acetyl-L-serine sulfhydrylase, EC 2.5.1.47
   O-Acetyl-L-serine + Thiosulfate => Acetate + S-Sulfo-L-cysteine  (cytosol)
   Genes: WP_088571559.1

Subsystem: Cysteine Metabolism